Pathway: Pantothenate and CoA biosynthesis - Gleimia europaea
KEGG pathway geu00770
Organism: Gleimia europaea (Prokaryotes > Bacteria > Actinomycetota > Gleimia)
Derived from the reference map by orthology, which does not show that the pathway is active here.
Class: Metabolism > Metabolism of cofactors and vitamins

Coenzyme A biosynthesis, pantothenate => CoA (module M00120, complete in this genome):
Step 1: Pantothenate => D-4'-Phosphopantothenate. ATP + Pantothenate <=> ADP + D-4'-Phosphopantothenate (R03018, EC 2.7.1.33). Catalysed by type I pantothenate kinase: coaA (CJ185_007400).
Step 2: D-4'-Phosphopantothenate => (R)-4'-Phosphopantothenoyl-L-cysteine. CTP + D-4'-Phosphopantothenate + L-Cysteine <=> CMP + Diphosphate + (R)-4'-Phosphopantothenoyl-L-cysteine (R04231, EC 6.3.2.5). Catalysed by phosphopantothenoylcysteine decarboxylase / phosphopantothenate---cysteine ligase: coaBC (CJ185_004445).
Step 3: (R)-4'-Phosphopantothenoyl-L-cysteine => Pantetheine 4'-phosphate. (R)-4'-Phosphopantothenoyl-L-cysteine <=> Pantetheine 4'-phosphate + CO2 (R03269, EC 4.1.1.36). Catalysed by phosphopantothenoylcysteine decarboxylase / phosphopantothenate---cysteine ligase: coaBC.
Step 4: Pantetheine 4'-phosphate <=> Dephospho-CoA. ATP + Pantetheine 4'-phosphate <=> Diphosphate + Dephospho-CoA (R03035, EC 2.7.7.3). Catalysed by pantetheine-phosphate adenylyltransferase: coaD (CJ185_003740).
Step 5: Dephospho-CoA => CoA. ATP + Dephospho-CoA <=> ADP + CoA (R00130, EC 2.7.1.24). Catalysed by dephospho-CoA kinase: coaE (CJ185_004740).

Pantothenate biosynthesis, valine/L-aspartate => pantothenate (module M00119, partly present):
Step 1: L-Valine <=> 3-Methyl-2-oxobutanoic acid. L-Valine + 2-Oxoglutarate <=> 3-Methyl-2-oxobutanoic acid + L-Glutamate (R01214, EC 2.6.1.42). Catalysed by branched-chain amino acid aminotransferase: CJ185_002620.
Step 2: 3-Methyl-2-oxobutanoic acid => 2-Dehydropantoate. 5,10-Methylenetetrahydrofolate + 3-Methyl-2-oxobutanoic acid + H2O <=> Tetrahydrofolate + 2-Dehydropantoate (R01226, EC 2.1.2.11). Catalysed by 3-methyl-2-oxobutanoate hydroxymethyltransferase: panB (CJ185_003300).
Step 3: 2-Dehydropantoate <=> (R)-Pantoate. Reaction R02472. No gene is listed for this step.
Step 4: New starting compound: L-Aspartate => beta-Alanine. L-Aspartate <=> beta-Alanine + CO2 (R00489, EC 4.1.1.11). Catalysed by aspartate 1-decarboxylase: CJ185_001580.
Step 5: (R)-Pantoate + beta-Alanine => Pantothenate. ATP + (R)-Pantoate + beta-Alanine <=> AMP + Diphosphate + Pantothenate (R02473, EC 6.3.2.1). Catalysed by pantoate--beta-alanine ligase: panC (CJ185_001575).

Further reactions:
  Pyruvate => (S)-2-Acetolactate. (S)-2-Acetolactate + CO2 <=> 2 Pyruvate (R00226, EC 2.2.1.6). Catalysed by acetolactate synthase I/II/III large subunit: CJ185_002600; acetolactate synthase I/III small subunit: ilvN (CJ185_002605).
  (S)-2-Acetolactate => (R)-2,3-Dihydroxy-3-methylbutanoate. (R)-2,3-Dihydroxy-3-methylbutanoate + NADP+ <=> (S)-2-Acetolactate + NADPH + H+ (R04439, EC 1.1.1.86). Catalysed by ketol-acid reductoisomerase: ilvC (CJ185_002610).
  (R)-2,3-Dihydroxy-3-methylbutanoate => 3-Methyl-2-oxobutanoic acid. (R)-2,3-Dihydroxy-3-methylbutanoate <=> 3-Methyl-2-oxobutanoic acid + H2O (R04441, EC 4.2.1.9). Catalysed by dihydroxy-acid dehydratase: ilvD (CJ185_002630).
  Pantetheine => Pantetheine 4'-phosphate. ATP + Pantetheine <=> ADP + Pantetheine 4'-phosphate (R02971, EC 2.7.1.33). Catalysed by type I pantothenate kinase: coaA.
  N-((R)-Pantothenoyl)-L-cysteine => (R)-4'-Phosphopantothenoyl-L-cysteine. ATP + N-((R)-Pantothenoyl)-L-cysteine <=> ADP + (R)-4'-Phosphopantothenoyl-L-cysteine (R04391, EC 2.7.1.33). Catalysed by type I pantothenate kinase: coaA.

Modules complete in this genome:
  Valine/isoleucine biosynthesis, pyruvate => valine / 2-oxobutanoate => isoleucine (M00019)
  Coenzyme A biosynthesis, pantothenate => CoA (M00120)
